Pathway: Lysine degradation - Nocardioides mesophilus
KEGG pathway nmes00310
Organism: Nocardioides mesophilus (Prokaryotes > Bacteria > Actinomycetota > Nocardioides)
The steps and any description are KEGG's general ones. This genome's genes are matched to them by orthology.
Class: Metabolism > Amino acid metabolism

Reactions:
5-Aminopentanoate <=> 5-Oxopentanoate. 5-Aminopentanoate + 2-Oxoglutarate <=> 5-Oxopentanoate + L-Glutamate (R02274, EC 2.6.1.48). Catalysed by 4-aminobutyrate aminotransferase / (S)-3-amino-2-methylpropionate transaminase / 5-aminovalerate transaminase: gabT (H9L09_17100).
5-Oxopentanoate <=> Glutarate. 5-Oxopentanoate + NAD+ + H2O <=> Glutarate + NADH + H+ (R02401, EC 1.2.1.20). Catalysed by succinate-semialdehyde dehydrogenase / glutarate-semialdehyde dehydrogenase: H9L09_11955, H9L09_12835, H9L09_15355, H9L09_18070.
Glutaryl-CoA => Crotonoyl-CoA. Glutaryl-CoA + Electron-transferring flavoprotein <=> Crotonoyl-CoA + Reduced electron-transferring flavoprotein + CO2 (R02488, EC 1.3.8.6). Catalysed by glutaryl-CoA dehydrogenase: H9L09_00165, H9L09_20535.
Crotonoyl-CoA => (S)-3-Hydroxybutanoyl-CoA. (S)-3-Hydroxybutanoyl-CoA <=> Crotonoyl-CoA + H2O (R03026, EC 4.2.1.17). Catalysed by enoyl-CoA hydratase: H9L09_16070, H9L09_14660; 3-hydroxyacyl-CoA dehydrogenase / enoyl-CoA hydratase / 3-hydroxybutyryl-CoA epimerase: H9L09_08510.
(S)-3-Hydroxybutanoyl-CoA <=> Acetoacetyl-CoA. (S)-3-Hydroxybutanoyl-CoA + NAD+ <=> Acetoacetyl-CoA + NADH + H+ (R01975, EC 1.1.1.35). Catalysed by 3-hydroxyacyl-CoA dehydrogenase / enoyl-CoA hydratase / 3-hydroxybutyryl-CoA epimerase: H9L09_08510.
Acetoacetyl-CoA => Acetyl-CoA. 2 Acetyl-CoA <=> CoA + Acetoacetyl-CoA (R00238, EC 2.3.1.9). Catalysed by acetyl-CoA C-acetyltransferase: H9L09_02890, H9L09_08515, H9L09_15950, H9L09_20585, H9L09_21080, H9L09_21370.
L-Lysine <=> D-Lysine (R00460, EC 5.1.1.10). Catalysed by amino-acid racemase: H9L09_14980.
L-2-Aminoadipate 6-semialdehyde <=> L-2-Aminoadipate (R13037). Catalysed by L-aminoadipate-semialdehyde dehydrogenase: H9L09_12865.
Enzyme N6-(dihydrolipoyl)lysine => Enzyme N6-(lipoyl)lysine. Enzyme N6-(dihydrolipoyl)lysine + NAD+ <=> Enzyme N6-(lipoyl)lysine + NADH + H+ (R07618, EC 1.8.1.4). Catalysed by dihydrolipoyl dehydrogenase: lpdA (H9L09_01575), lpdA (H9L09_18595).
L-Lysine <=> (3S)-3,6-Diaminohexanoate (R00461, EC 5.4.3.2). Catalysed by lysine 2,3-aminomutase: H9L09_20200.
(3S)-3,6-Diaminohexanoate <=> (3S,5S)-3,5-Diaminohexanoate (R03275, EC 5.4.3.3). Catalysed by beta-lysine 5,6-aminomutase alpha subunit: H9L09_20185; beta-lysine 5,6-aminomutase beta subunit: H9L09_20180.
(3S,5S)-3,5-Diaminohexanoate <=> (S)-5-Amino-3-oxohexanoic acid. (3S,5S)-3,5-Diaminohexanoate + H2O + NAD+ <=> (S)-5-Amino-3-oxohexanoic acid + Ammonia + NADH + H+ (R03349, EC 1.4.1.11). Catalysed by L-erythro-3,5-diaminohexanoate dehydrogenase: H9L09_20195.
(S)-5-Amino-3-oxohexanoic acid => Acetoacetate + L-3-Aminobutyryl-CoA. (S)-5-Amino-3-oxohexanoic acid + Acetyl-CoA <=> L-3-Aminobutyryl-CoA + Acetoacetate (R10564, EC 2.3.1.247). Catalysed by 3-keto-5-aminohexanoate cleavage enzyme: H9L09_06490.
L-3-Aminobutyryl-CoA => Crotonoyl-CoA. L-3-Aminobutyryl-CoA <=> Crotonoyl-CoA + Ammonia (R03030, EC 4.3.1.14). Catalysed by 3-aminobutyryl-CoA ammonia-lyase: H9L09_20175.
D-Lysine <=> (2R,5S)-2,5-Diaminohexanoate (R02852, EC 5.4.3.3). Catalysed by beta-lysine 5,6-aminomutase alpha subunit: H9L09_20185; beta-lysine 5,6-aminomutase beta subunit: H9L09_20180.
4-Trimethylammoniobutanal => 4-Trimethylammoniobutanoate. 4-Trimethylammoniobutanal + NAD+ + H2O <=> 4-Trimethylammoniobutanoate + NADH + H+ (R03283, EC 1.2.1.3). Catalysed by aldehyde dehydrogenase (NAD+): H9L09_04530, H9L09_18035.
